L-serine biosynthesis in Rhodococcus wratislaviensis

Class: Amino-acid biosynthesis. Proteins placed by automatic annotation (unreviewed entries).

Sub-pathway: L-serine from 3-phospho-D-glycerate
Step 1 of 3: phosphoglycerate dehydrogenase (EC 1.1.1.95); 2-oxoglutarate reductase (EC 1.1.1.399). Genes: Rhow_004119 (A0A402CA62)
  (2R)-3-phosphoglycerate + NAD(+) = 3-phosphooxypyruvate + NADH + H(+) [RHEA:12641]
  (R)-2-hydroxyglutarate + NAD(+) = 2-oxoglutarate + NADH + H(+) [RHEA:49612]
Step 2 of 3: phosphoserine transaminase (EC 2.6.1.52). Genes: serC (Rhow_004076, A0A402CA28)
  O-phospho-L-serine + 2-oxoglutarate = 3-phosphooxypyruvate + L-glutamate [RHEA:14329]
  4-(phosphooxy)-L-threonine + 2-oxoglutarate = (R)-3-hydroxy-2-oxo-4-phosphooxybutanoate + L-glutamate [RHEA:16573]
Step 3 of 3: phosphoserine phosphatase (EC 3.1.3.3). Genes: Rhow_000099 (A0A402C1L3)
  O-phospho-D-serine + H2O = D-serine + phosphate [RHEA:24873]
  O-phospho-L-serine + H2O = L-serine + phosphate [RHEA:21208]
